mRNA surveillance pathway - Neoarius graeffei (lesser salmon catfish)
KEGG pathway ngra03015
Organism: Neoarius graeffei (lesser salmon catfish) (Eukaryotes > Animals > Fishes > Siluriformes)
The steps and any description are KEGG's general ones. This genome's genes are matched to them by orthology.
Class: Genetic Information Processing > Translation

Interactions and regulation (reference wiring, genes placed by orthology):
* 132881985 [NCBP1] binds ncbp2 and upf1.
* nudt21 binds cpsf6.
* clp1 binds pcf11.
* The complex of fip1l1a/fip1l1b + cpsf3 + cpsf2 + cpsf1 + cpsf4 binds the complex of wdr33 + wdr82 + ppp1caa group (ppp1caa, ppp1cb, ppp1cab, 132875667 [PPP1C], 132883422 [PPP1C]) + ssu72.
* nxf1a/nxf1b binds nxt2.
* sympk binds the complex of cstf1 + cstf2 + cstf3.
* msi2a group (msi2a, msi1b, dazap1, msi2b) binds pabpc1l/132893842 [PABPC].
* etf1a/132873747 [ETF1] binds the complex of upf1 + upf2 + upf3b/upf3a.
* The complex of upf1 + upf2 + upf3b/upf3a binds gspt1l/gspt1.
* gspt1l/gspt1 binds pabpc1l/132893842 [PABPC].
* smg1 binds ppp2cb group (ppp2cb, ppp2caa, ppp2r1ba, ppp2r1bb, ppp2r2ab, ppp2r2ca, ppp2r2cb, ppp2r2bb, ppp2r2d, ppp2r3a, ppp2r3b, ppp2r3c, ppp2r5ea, ppp2r5a, ppp2r5cb, ppp2r5b, ppp2r5eb, ppp2r5d, 132890759 [PPP2R2], 132894266 [PPP2R5]) and smg7.
* smg1 activates upf1 by phosphorylation and binding.
* smg7 binds smg5 and upf1.
* smg5 binds upf1.
* ppp2cb group binds smg5 and smg6.
* smg6 binds upf1.
* hbs1l binds pelo.

Genes:
* rnmt (132900372): (RefSeq) mRNA cap guanine-N7 methyltransferase isoform X1 [K00565; EC 2.1.1.56]
* 132873747: peptide chain release factor subunit 1 [K03265]
* etf1a (132874339): peptide chain release factor subunit 1 [K03265]
* gspt1l (132868887): peptide chain release factor subunit 3 [K03267]
* gspt1 (132898217): peptide chain release factor subunit 3 [K03267]
* ppp2r1ba (132876142): serine/threonine-protein phosphatase 2A regulatory subunit A [K03456]
* ppp2r1bb (132901444): serine/threonine-protein phosphatase 2A regulatory subunit A [K03456]
* ppp2r2ab (132873309): serine/threonine-protein phosphatase 2A regulatory subunit B [K04354]
* ppp2r2ca (132882796): serine/threonine-protein phosphatase 2A regulatory subunit B [K04354]
* ppp2r2cb (132890060): serine/threonine-protein phosphatase 2A regulatory subunit B [K04354]
* 132890759: serine/threonine-protein phosphatase 2A regulatory subunit B [K04354]
* ppp2r2bb (132895355): serine/threonine-protein phosphatase 2A regulatory subunit B [K04354]
* ppp2r2d (132898564): serine/threonine-protein phosphatase 2A regulatory subunit B [K04354]
* ppp2cb (132873188): (RefSeq) serine/threonine-protein phosphatase 2A catalytic subunit beta isoform [K04382; EC 3.1.3.16]
* ppp2caa (132882097): (RefSeq) protein phosphatase 2 catalytic subunit alpha a isoform X1 [K04382; EC 3.1.3.16]
* sympk (132875465): symplekin [K06100]
* ppp1caa (132868939): (RefSeq) protein phosphatase 1, catalytic subunit, alpha isozyme a [K06269; EC 3.1.3.16]
* 132875667: serine/threonine-protein phosphatase PP1-gamma catalytic subunit A isoform X1 [K06269; EC 3.1.3.16]
* 132883422: serine/threonine-protein phosphatase PP1-beta catalytic subunit [K06269; EC 3.1.3.16]
* ppp1cb (132894051): (RefSeq) serine/threonine-protein phosphatase PP1-beta catalytic subunit [K06269; EC 3.1.3.16]
* ppp1cab (132898021): (RefSeq) protein phosphatase 1, catalytic subunit, alpha isozyme b [K06269; EC 3.1.3.16]
* pelo (132898019): protein pelota [K06965]
* smg1 (132868955): (RefSeq) serine/threonine-protein kinase SMG1 isoform X1 [K08873; EC 2.7.11.1]
* smg6 (132873150): protein SMG6 [K11124; EC 3.1.-.-]
* smg5 (132867484): protein SMG5 [K11125]
* ppp2r3a (132864499): serine/threonine-protein phosphatase 2A regulatory subunit B'' [K11583]
* ppp2r3b (132891810): serine/threonine-protein phosphatase 2A regulatory subunit B'' [K11583]
* ppp2r3c (132894233): serine/threonine-protein phosphatase 2A regulatory subunit B'' [K11583]
* ppp2r5ea (132883732): serine/threonine-protein phosphatase 2A regulatory subunit B' [K11584]
* ppp2r5a (132883833): serine/threonine-protein phosphatase 2A regulatory subunit B' [K11584]
* ppp2r5cb (132883851): serine/threonine-protein phosphatase 2A regulatory subunit B' [K11584]
* ppp2r5b (132888198): serine/threonine-protein phosphatase 2A regulatory subunit B' [K11584]
* ppp2r5eb (132889080): serine/threonine-protein phosphatase 2A regulatory subunit B' [K11584]
* ppp2r5d (132889249): serine/threonine-protein phosphatase 2A regulatory subunit B' [K11584]
* 132894266: serine/threonine-protein phosphatase 2A regulatory subunit B' [K11584]
* ddx39b (132870795): (RefSeq) DEAD (Asp-Glu-Ala-Asp) box polypeptide 39B isoform X1 [K12812; EC 5.6.2.7]
* acin1b (132895564): apoptotic chromatin condensation inducer in the nucleus [K12875]
* rbm8a (132867480): RNA-binding protein 8A [K12876]
* magoh (132893203): protein mago nashi [K12877]
* alyref (132868537): THO complex subunit 4 [K12881]
* 132881985: nuclear cap-binding protein subunit 1 [K12882]
* ncbp2 (132899545): nuclear cap-binding protein subunit 2 [K12883]
* eif4a3 (132899277): (RefSeq) eukaryotic initiation factor 4A-III [K13025; EC 5.6.2.7]
* taf15 (132871562): RNA-binding protein FUS [K13098]
* pnn (132894229): pinin [K13114]
* pabpc1l (132892454): polyadenylate-binding protein 1-like [K13126]
* 132893842: polyadenylate-binding protein 1-like 2 [K13126]
* srrm1 (132894043): serine/arginine repetitive matrix protein 1 [K13171]
* rngtt (132881507): (RefSeq) mRNA-capping enzyme [K13917; EC 2.7.7.50, 3.6.1.74]
* nxf1a (132890749): nuclear RNA export factor [K14284]
* nxf1b (132895587): nuclear RNA export factor [K14284]
* nxt2 (132890764): NTF2-related export protein 1/2 [K14285]
* pym1 (132893265): partner of Y14 and mago [K14294]
* casc3 (132868678): protein CASC3 [K14323]
* sap18 (132891726): histone deacetylase complex subunit SAP18 [K14324]
* 132869210: RNA-binding protein with serine-rich domain 1 [K14325]
* upf1 (132871799): (RefSeq) regulator of nonsense transcripts 1 [K14326; EC 5.6.2.5, 5.6.2.3]
* upf2 (132881644): regulator of nonsense transcripts 2 [K14327]
* upf3b (132890651): regulator of nonsense transcripts 3 [K14328]
* upf3a (132891806): regulator of nonsense transcripts 3 [K14328]
* papola (132883887): (RefSeq) poly(A) polymerase alpha [K14376; EC 2.7.7.19]
* papolg (132889499): (RefSeq) poly(A) polymerase gamma isoform X1 [K14376; EC 2.7.7.19]
* pabpn1 (132867189): polyadenylate-binding protein 2 [K14396]
* pabpn1l (132874777): polyadenylate-binding protein 2 [K14396]
* nudt21 (132887499): cleavage and polyadenylation specificity factor subunit 5 [K14397]
* cpsf6 (132899762): cleavage and polyadenylation specificity factor subunit 6/7 [K14398]
* clp1 (132890456): (RefSeq) polyribonucleotide 5'-hydroxyl-kinase Clp1 [K14399; EC 2.7.1.78]
* pcf11 (132895462): pre-mRNA cleavage complex 2 protein Pcf11 [K14400]
* cpsf1 (132900352): cleavage and polyadenylation specificity factor subunit 1 [K14401]
* cpsf2 (132883823): cleavage and polyadenylation specificity factor subunit 2 [K14402]
* cpsf3 (132883812): cleavage and polyadenylation specificity factor subunit 3 [K14403; EC 3.1.27.-]
* cpsf4 (132900758): cleavage and polyadenylation specificity factor subunit 4 [K14404]
* fip1l1a (132882929): pre-mRNA 3'-end-processing factor FIP1 [K14405]
* fip1l1b (132883313): pre-mRNA 3'-end-processing factor FIP1 [K14405]
* cstf1 (132874024): cleavage stimulation factor subunit 1 [K14406]
* cstf2 (132890559): cleavage stimulation factor subunit 2 [K14407]
* cstf3 (132887795): cleavage stimulation factor subunit 3 [K14408]
* smg7 (132892635): protein SMG7 [K14409]
* msi2a (132873618): RNA-binding protein Musashi [K14411]
* msi1b (132892389): RNA-binding protein Musashi [K14411]
* dazap1 (132899594): RNA-binding protein Musashi [K14411]
* msi2b (132901561): RNA-binding protein Musashi [K14411]
* hbs1l (132897145): elongation factor 1 alpha-like protein [K14416]
* wdr82 (132885191): COMPASS component SWD2 [K14962]
* wdr33 (132871875): polyadenylation factor subunit 2 [K15542]
* ssu72 (132873914): (RefSeq) RNA polymerase II subunit A C-terminal domain phosphatase SSU72 [K15544; EC 3.1.3.16]
* ddx19b (132874558): (RefSeq) ATP-dependent RNA helicase DDX19B [K18655; EC 5.6.2.7]
* ddx19a (132896629): (RefSeq) ATP-dependent RNA helicase DDX19A [K18655; EC 5.6.2.7]
* gle1 (132893069): nucleoporin GLE1 [K18723]
* tardbpb (132885096): TAR DNA-binding protein 43 [K23600]
* tardbpa (132897078): TAR DNA-binding protein 43 [K23600]
